microRNA family: miR-134-5p (seed GUGACUG)
Species: Rattus norvegicus
Database: TargetScanHuman 8.0
Description: Members: rno-miR-134-5p UGUGACUGGUUGACCAGAGGGG
Method: default predictions from seed matches in 3' UTRs; a lower score predicts stronger repression; sites lie in this species' sequence aligned to the human 3' UTR, and genes are matched by the human symbol

Cumulative weighted context++ score -0.4 or lower (10):
Kat7, Tcf21, Cep41, Ppp1r7, Hyal1, Triqk, Fastk, Ermp1, Mbnl1, Tp53i11

Score from -0.4 to -0.2 (27):
- AL020996.1
- Awat1 (acyl-CoA wax alcohol acyltransferase 1)
- C1h6orf120 (similar to human chromosome 6 open reading frame 120)
- Casp8 (caspase 8)
- Cps1 (carbamoyl-phosphate synthase 1)
- Cttnbp2nl (CTTNBP2 N-terminal like)
- Eif3j (eukaryotic translation initiation factor 3, subunit J)
- Fam168a (family with sequence similarity 168, member A)
- Fam168b (family with sequence similarity 168, member B)
- Gnao1 (G protein subunit alpha o1)
- Grik3 (glutamate ionotropic receptor kainate type subunit 3)
- Mat2a (methionine adenosyltransferase 2A)
- Med13 (mediator complex subunit 13)
- Mtrf1l (mitochondrial translation release factor 1 like)
- Myl9 (myosin light chain 9)
- Nrip1 (nuclear receptor interacting protein 1)
- Patz1 (POZ (BTB) and AT hook containing zinc finger 1)
- Rabep1 (rabaptin, RAB GTPase binding effector protein 1)
- Rhoq (ras homolog family member Q)
- Slc30a4 (solute carrier family 30 member 4)
- Slco3a1 (solute carrier organic anion transporter family, member 3a1)
- Spry2 (sprouty RTK signaling antagonist 2)
- Stk40 (serine/threonine kinase 40)
- Tmem229b (transmembrane protein 229B)
- Tsc22d1 (TSC22 domain family, member 1)
- Tspan18 (tetraspanin 18)
- Tulp1 (TUB like protein 1)

Score weaker than -0.2, or not scored (76):
- Chst3 (carbohydrate sulfotransferase 3)
- Syt11 (synaptotagmin 11)
- Klln (killin, p53-regulated DNA replication inhibitor)
- Jakmip2 (janus kinase and microtubule interacting protein 2)
- Tmem184b (transmembrane protein 184B)
- Zmat2 (zinc finger, matrin type 2)
- Smc1a (structural maintenance of chromosomes 1A)
- Cand1 (cullin-associated and neddylation-dissociated 1)
- Osbp (oxysterol binding protein)
- Mlxipl (MLX interacting protein-like)
- Drp2 (dystrophin related protein 2)
- Phlpp2 (PH domain and leucine rich repeat protein phosphatase 2)
- Tmem184a (transmembrane protein 184A)
- Capn7 (calpain 7)
- Tmod1 (tropomodulin 1)
- Foxp2 (forkhead box P2)
- Cep85l (centrosomal protein 85-like)
- Zbtb10 (zinc finger and BTB domain containing 10)
- Kmt2d (lysine methyltransferase 2D)
- Mbtd1 (mbt domain containing 1)
- Rnf115 (ring finger protein 115)
- Mospd1 (motile sperm domain containing 1)
- Klhl14 (kelch-like family member 14)
- Plxnc1 (plexin C1)
- Lrrc28 (leucine rich repeat containing 28)
- Nipa1 (NIPA magnesium transporter 1)
- Pianp (PILR alpha associated neural protein)
- Itgb8 (integrin subunit beta 8)
- Msh6 (mutS homolog 6)
- Bnc2 (basonuclin zinc finger protein 2)
- Srrm4 (serine/arginine repetitive matrix 4)
- Magix (MAGI family member, X-linked)
- Rpap2 (RNA polymerase II associated protein 2)
- Ndst1 (N-deacetylase and N-sulfotransferase 1)
- Rps14 (ribosomal protein S14)
- Kmt5b (lysine methyltransferase 5B)
- Tnmd (tenomodulin)
- Kcnk12 (potassium two pore domain channel subfamily K member 12)
- Srsf2 (serine and arginine rich splicing factor 2)
- ZNF462
- Larp4b (La ribonucleoprotein 4B)
- Pik3ca (phosphatidylinositol-4,5-bisphosphate 3-kinase, catalytic subunit alpha)
- Wee1 (WEE1 G2 checkpoint kinase)
- Creb1 (cAMP responsive element binding protein 1)
- Hdac5 (histone deacetylase 5)
- Kras (KRAS proto-oncogene, GTPase)
- Wwc1 (WW and C2 domain containing 1)
- Zbtb20 (zinc finger and BTB domain containing 20)
- Phf8 (PHD finger protein 8)
- Cdon (cell adhesion associated, oncogene regulated)
- Tbx18 (T-box transcription factor 18)
- Cnksr3 (Cnksr family member 3)
- P2ry2 (purinergic receptor P2Y2)
- Bicra (BRD4 interacting chromatin remodeling complex associated protein)
- Rbm22 (RNA binding motif protein 22)
- Eif3f (eukaryotic translation initiation factor 3, subunit F)
- Stat5b (signal transducer and activator of transcription 5B)
- Abi2 (abl-interactor 2)
- Mcmbp (minichromosome maintenance complex binding protein)
- Psmd11 (proteasome 26S subunit, non-ATPase 11)
- Irs4 (insulin receptor substrate 4)
- Aff3 (ALF transcription elongation factor 3)
- Slc46a1 (solute carrier family 46 member 1)
- Rimkla (ribosomal modification protein rimK-like family member A)
- Smad6 (SMAD family member 6)
- Psd3 (pleckstrin and Sec7 domain containing 3)
- Pax8 (paired box 8)
- Mapt (microtubule-associated protein tau)
- Camk2n1 (calcium/calmodulin-dependent protein kinase II inhibitor 1)
- Spats2l (spermatogenesis associated, serine-rich 2-like)
- Gbx2 (gastrulation brain homeobox 2)
- Ccdc93 (CCC complex scaffolding subunit CCDC93)
- Kdm2a (lysine demethylase 2A)
- Trnp1 (TMF1-regulated nuclear protein 1)
- Pcnp (PEST proteolytic signal containing nuclear protein)
- Trim44 (tripartite motif-containing 44)
